Organism: Brassica rapa
Source: MapMan bin assignment (PLAZA 5.0)

Genes assigned to this bin (158):
BraA01t00202Z, BraA01t00729Z, BraA01t00732Z, BraA01t00854Z, BraA01t01048Z, BraA01t01663Z, BraA01t01664Z, BraA01t02105Z, BraA01t02114Z, BraA01t02115Z, BraA01t02117Z, BraA01t02120Z, BraA01t02121Z, BraA01t02443Z, BraA01t02531Z, BraA01t02532Z, BraA01t02986Z, BraA01t03084Z, BraA01t03413Z, BraA01t03454Z, BraA01t04085Z, BraA01t04321Z, BraA02t05785Z, BraA02t05911Z, BraA02t05912Z,
BraA02t05913Z, BraA02t05915Z, BraA02t05916Z, BraA02t06126Z, BraA02t06127Z, BraA02t06703Z, BraA02t07213Z, BraA02t07419Z, BraA02t07423Z, BraA02t08259Z, BraA03t09608Z, BraA03t09956Z, BraA03t10008Z, BraA03t10475Z, BraA03t10585Z, BraA03t10776Z, BraA03t10777Z, BraA03t10785Z, BraA03t10971Z, BraA03t11052Z, BraA03t11829Z, BraA03t11905Z, BraA03t12235Z, BraA03t12358Z, BraA03t12902Z,
BraA03t12903Z, BraA03t13611Z, BraA03t13739Z, BraA03t14009Z, BraA03t14012Z, BraA03t14162Z, BraA03t14257Z, BraA03t14699Z, BraA03t15023Z, BraA03t15026Z, BraA03t15027Z, BraA03t15616Z, BraA03t15644Z, BraA03t15658Z, BraA04t16328Z, BraA04t16566Z, BraA04t17389Z, BraA04t17697Z, BraA04t17958Z, BraA05t19753Z, BraA05t19754Z, BraA05t19852Z, BraA05t19853Z, BraA05t20447Z, BraA05t20480Z,
BraA05t20481Z, BraA05t21338Z, BraA05t21398Z, BraA05t21526Z, BraA05t21575Z, BraA05t21601Z, BraA05t22125Z, BraA05t22768Z, BraA05t23163Z, BraA05t23165Z, BraA06t23585Z, BraA06t24014Z, BraA06t25159Z, BraA06t25160Z, BraA06t25161Z, BraA06t25298Z, BraA06t25716Z, BraA06t26188Z, BraA06t26244Z, BraA06t27273Z, BraA07t27985Z, BraA07t28005Z, BraA07t28214Z, BraA07t28382Z, BraA07t28656Z,
BraA07t29198Z, BraA07t29199Z, BraA07t30849Z, BraA08t32379Z, BraA08t32931Z, BraA08t33031Z, BraA08t33035Z, BraA08t33170Z, BraA08t33171Z, BraA08t33444Z, BraA08t33889Z, BraA08t33891Z, BraA08t33892Z, BraA08t34729Z, BraA08t34784Z, BraA08t35304Z, BraA08t35312Z, BraA08t35506Z, BraA08t35538Z, BraA09t35749Z, BraA09t35897Z, BraA09t36560Z, BraA09t36848Z, BraA09t37330Z, BraA09t38404Z,
BraA09t39718Z, BraA09t39719Z, BraA09t39720Z, BraA09t40076Z, BraA09t40078Z, BraA09t40079Z, BraA09t40321Z, BraA09t40984Z, BraA09t41091Z, BraA09t41092Z, BraA09t41297Z, BraA09t41552Z, BraA09t41994Z, BraA10t42334Z, BraA10t42695Z, BraA10t42711Z, BraA10t42843Z, BraA10t42844Z, BraA10t43226Z, BraA10t43572Z, BraA10t43573Z, BraA10t43575Z, BraA10t43576Z, BraA10t44451Z, BraA10t44514Z,
BraA10t44589Z, BraA10t45086Z, BraA10t45088Z, BraA10t45089Z, BraA10t45090Z, BraA10t45091Z, BraA10t45401Z, BraSC45t46224Z

MapMan bin: Enzyme classification > EC_2 transferases > EC_2.4 glycosyltransferase
Identifier: 50.2.4
Parent bin: Enzyme classification > EC_2 transferases
